UDP-N-acetyl-alpha-D-glucosamine biosynthesis in Paenibacillus rhizosphaerae

Class: Nucleotide-sugar biosynthesis. Proteins placed by automatic annotation (unreviewed entries).

Sub-pathway: UDP-N-acetyl-alpha-D-glucosamine from N-acetyl-alpha-D-glucosamine 1-phosphate
Step 1 of 1: UDP-N-acetylglucosamine diphosphorylase (EC 2.7.7.23); glucosamine-1-phosphate N-acetyltransferase (EC 2.3.1.157). Genes: glmU (BK138_33120, A0A1R1E2K8)
  N-acetyl-alpha-D-glucosamine 1-phosphate + UTP + H(+) = UDP-N-acetyl-alpha-D-glucosamine + diphosphate [RHEA:13509]
  alpha-D-glucosamine 1-phosphate + acetyl-CoA = N-acetyl-alpha-D-glucosamine 1-phosphate + CoA + H(+) [RHEA:13725]
